A KEGG organism pathway
Organism: Lysobacter soyae (Prokaryotes > Bacteria > other Gammaproteobacteria > Lysobacter)
Projected from a reference pathway through KEGG orthologs, so not all of it need apply to this organism.
Only part of this genome's gene assignments is listed here.

## Reaction sequence 1 (genes listed for only part of it)
Step 1: GTP => 2,5-Diamino-6-(5-phospho-D-ribosylamino)pyrimidin-4(3H)-one. GTP + 4 H2O <=> Formate + 2,5-Diamino-6-(5-phospho-D-ribosylamino)pyrimidin-4(3H)-one + 2 Orthophosphate (R00425, EC 3.5.4.25). Catalysed by 3,4-dihydroxy 2-butanone 4-phosphate synthase / GTP cyclohydrolase II: ribB (H8L67_08910).
Step 2: 2,5-Diamino-6-(5-phospho-D-ribosylamino)pyrimidin-4(3H)-one => 5-Amino-6-(5'-phosphoribosylamino)uracil. 2,5-Diamino-6-(5-phospho-D-ribosylamino)pyrimidin-4(3H)-one + H2O <=> 5-Amino-6-(5'-phosphoribosylamino)uracil + Ammonia (R03459, EC 3.5.4.26). Catalysed by diaminohydroxyphosphoribosylaminopyrimidine deaminase / 5-amino-6-(5-phosphoribosylamino)uracil reductase: ribD (H8L67_08920).
Step 3: 5-Amino-6-(5'-phosphoribosylamino)uracil => 5-Amino-6-(5'-phospho-D-ribitylamino)uracil. 5-Amino-6-(5'-phospho-D-ribitylamino)uracil + NADP+ <=> 5-Amino-6-(5'-phosphoribosylamino)uracil + NADPH + H+ (R03458, EC 1.1.1.193). Catalysed by diaminohydroxyphosphoribosylaminopyrimidine deaminase / 5-amino-6-(5-phosphoribosylamino)uracil reductase: ribD.
Step 4: 5-Amino-6-(5'-phospho-D-ribitylamino)uracil => 5-Amino-6-(1-D-ribitylamino)uracil. Reaction R07280.
Step 5: New starting compound: D-Ribulose 5-phosphate => L-3,4-Dihydroxybutan-2-one 4-phosphate. D-Ribulose 5-phosphate <=> L-3,4-Dihydroxybutan-2-one 4-phosphate + Formate (R07281, EC 4.1.99.12). Catalysed by 3,4-dihydroxy 2-butanone 4-phosphate synthase / GTP cyclohydrolase II: ribB.
Step 6: 5-Amino-6-(1-D-ribitylamino)uracil + L-3,4-Dihydroxybutan-2-one 4-phosphate => 6,7-Dimethyl-8-(D-ribityl)lumazine. 5-Amino-6-(1-D-ribitylamino)uracil + L-3,4-Dihydroxybutan-2-one 4-phosphate <=> 6,7-Dimethyl-8-(D-ribityl)lumazine + 2 H2O + Orthophosphate (R04457, EC 2.5.1.78). Catalysed by 6,7-dimethyl-8-ribityllumazine synthase: ribH (H8L67_08905).
Step 7: 6,7-Dimethyl-8-(D-ribityl)lumazine => Riboflavin. Reaction R00066.
Step 8: Riboflavin => FMN. Reaction R00549.
Step 9: FMN => FAD. Reaction R00161.

The pathway described above: Riboflavin metabolism - Lysobacter soyae
KEGG pathway lsy00740
Class: Metabolism > Metabolism of cofactors and vitamins

## Modules complete in this genome
* Riboflavin biosynthesis, plants and bacteria, GTP => riboflavin/FMN/FAD (M00125)
